Organism: Fodinibius halophilus. Proteins placed by automatic annotation (unreviewed entries).

Sub-pathway: IMP from 5-formamido-1-(5-phospho-D-ribosyl)imidazole-4-carboxamide
Step 1 of 1: IMP cyclohydrolase (EC 3.5.4.10); phosphoribosylaminoimidazolecarboxamide formyltransferase (EC 2.1.2.3). Genes: purH (G3569_13205, A0A6M1TBA5)
  IMP + H2O = 5-formamido-1-(5-phospho-D-ribosyl)imidazole-4-carboxamide [RHEA:18445]
  (6R)-10-formyltetrahydrofolate + 5-amino-1-(5-phospho-beta-D-ribosyl)imidazole-4-carboxamide = 5-formamido-1-(5-phospho-D-ribosyl)imidazole-4-carboxamide + (6S)-5,6,7,8-tetrahydrofolate [RHEA:22192]

Sub-pathway: N(1)-(5-phospho-D-ribosyl)glycinamide from 5-phospho-alpha-D-ribose 1-diphosphate
Step 1 of 2: amidophosphoribosyltransferase (EC 2.4.2.14). Genes: purF (G3569_04525, A0A6M1T0Z6)
  5-phospho-beta-D-ribosylamine + L-glutamate + diphosphate = 5-phospho-alpha-D-ribose 1-diphosphate + L-glutamine + H2O [RHEA:14905]
Step 2 of 2: phosphoribosylamine--glycine ligase (EC 6.3.4.13). Genes: purD (G3569_01500, A0A6M1T321)
  5-phospho-beta-D-ribosylamine + glycine + ATP = N(1)-(5-phospho-beta-D-ribosyl)glycinamide + ADP + phosphate + H(+) [RHEA:17453]

Sub-pathway: N(2)-formyl-N(1)-(5-phospho-D-ribosyl)glycinamide from N(1)-(5-phospho-D-ribosyl)glycinamide (10-formyl THF route)
Step 1 of 1: phosphoribosylglycinamide formyltransferase 1 (EC 2.1.2.2). Genes: purN (G3569_13200, A0A6M1TLG8)
  N(1)-(5-phospho-beta-D-ribosyl)glycinamide + (6R)-10-formyltetrahydrofolate = N(2)-formyl-N(1)-(5-phospho-beta-D-ribosyl)glycinamide + (6S)-5,6,7,8-tetrahydrofolate + H(+) [RHEA:15053]

Sub-pathway: 5-amino-1-(5-phospho-D-ribosyl)imidazole from N(2)-formyl-N(1)-(5-phospho-D-ribosyl)glycinamide
Step 1 of 2: phosphoribosylformylglycinamidine synthase (EC 6.3.5.3). Genes: purS (G3569_04060, A0A6M1SU83), purL (G3569_16665, A0A6M1TGU5)
  N(2)-formyl-N(1)-(5-phospho-beta-D-ribosyl)glycinamide + L-glutamine + ATP + H2O = 2-formamido-N(1)-(5-O-phospho-beta-D-ribosyl)acetamidine + L-glutamate + ADP + phosphate + H(+) [RHEA:17129]
Step 1 of 2: phosphoribosylformylglycinamidine synthase (EC 6.3.5.3); glutaminase (EC 3.5.1.2). Genes: purQ (G3569_04070, A0A6M1TFV5)
  N(2)-formyl-N(1)-(5-phospho-beta-D-ribosyl)glycinamide + L-glutamine + ATP + H2O = 2-formamido-N(1)-(5-O-phospho-beta-D-ribosyl)acetamidine + L-glutamate + ADP + phosphate + H(+) [RHEA:17129]
  L-glutamine + H2O = L-glutamate + NH4(+) [RHEA:15889]
Step 2 of 2: phosphoribosylformylglycinamidine cyclo-ligase (EC 6.3.3.1). Genes: purM (G3569_02095, A0A6M1T9U2)
  2-formamido-N(1)-(5-O-phospho-beta-D-ribosyl)acetamidine + ATP = 5-amino-1-(5-phospho-beta-D-ribosyl)imidazole + ADP + phosphate + H(+) [RHEA:23032]

Sub-pathway: 5-amino-1-(5-phospho-D-ribosyl)imidazole-4-carboxylate from 5-amino-1-(5-phospho-D-ribosyl)imidazole (N5-CAIR route)
Step 1 of 2: 5-(carboxyamino)imidazole ribonucleotide synthase (EC 6.3.4.18). Genes: purK (G3569_01405, A0A6M1T728)
  5-amino-1-(5-phospho-beta-D-ribosyl)imidazole + hydrogencarbonate + ATP = 5-carboxyamino-1-(5-phospho-D-ribosyl)imidazole + ADP + phosphate + 2 H(+) [RHEA:19317]
Step 2 of 2: 5-(carboxyamino)imidazole ribonucleotide mutase (EC 5.4.99.18). Genes: purE (G3569_01400, A0A6M1T306)
  5-carboxyamino-1-(5-phospho-D-ribosyl)imidazole + H(+) = 5-amino-1-(5-phospho-D-ribosyl)imidazole-4-carboxylate [RHEA:13193]

Sub-pathway: 5-amino-1-(5-phospho-D-ribosyl)imidazole-4-carboxamide from 5-amino-1-(5-phospho-D-ribosyl)imidazole-4-carboxylate
Step 1 of 2: phosphoribosylaminoimidazolesuccinocarboxamide synthase (EC 6.3.2.6). Genes: purC (G3569_11090, A0A6M1T8J1)
  5-amino-1-(5-phospho-D-ribosyl)imidazole-4-carboxylate + L-aspartate + ATP = (2S)-2-[5-amino-1-(5-phospho-beta-D-ribosyl)imidazole-4-carboxamido]succinate + ADP + phosphate + 2 H(+) [RHEA:22628]
Step 2 of 2: adenylosuccinate lyase (EC 4.3.2.2). Genes: purB (G3569_00460, A0A6M1SYT0)
  (2S)-2-[5-amino-1-(5-phospho-beta-D-ribosyl)imidazole-4-carboxamido]succinate = 5-amino-1-(5-phospho-beta-D-ribosyl)imidazole-4-carboxamide + fumarate [RHEA:23920]
  N(6)-(1,2-dicarboxyethyl)-AMP = fumarate + AMP [RHEA:16853]

Pathway: IMP biosynthesis via de novo pathway (purine metabolism) in Fodinibius halophilus.
